Protein homeostasis > ubiquitin-proteasome system > ubiquitin-fold protein conjugation > RUB/NEDD8 conjugation (neddylation) > RUB activating E1 heterodimer
Triticum turgidum, MapMan bin assignment (PLAZA 5.0)

Identifier: 19.2.2.3.2
Parent bin: Protein homeostasis > ubiquitin-proteasome system > ubiquitin-fold protein conjugation > RUB/NEDD8 conjugation (neddylation)
Child terms with annotated genes: Protein homeostasis > ubiquitin-proteasome system > ubiquitin-fold protein conjugation > RUB/NEDD8 conjugation (neddylation) > RUB activating E1 heterodimer > large component ECR1 (2); Protein homeostasis > ubiquitin-proteasome system > ubiquitin-fold protein conjugation > RUB/NEDD8 conjugation (neddylation) > RUB activating E1 heterodimer > small component AXR1/AXL (4)

Protein homeostasis > ubiquitin-proteasome system > ubiquitin-fold protein conjugation > RUB/NEDD8 conjugation (neddylation) > RUB activating E1 heterodimer > large component ECR1 (2):
TRITD3Bv1G093610, TRITD3Av1G092100

Protein homeostasis > ubiquitin-proteasome system > ubiquitin-fold protein conjugation > RUB/NEDD8 conjugation (neddylation) > RUB activating E1 heterodimer > small component AXR1/AXL (4):
TRITD5Bv1G170780, TRITD5Av1G180610, TRITD5Bv1G231470, TRITD5Av1G232390
